Glycerophospholipid metabolism in Campylobacter curvus 525.92

Class: Membrane lipid metabolism. Proteins placed by automatic annotation (unreviewed entries).

Member: glycerol-3-phosphate dehydrogenase [NAD(P)(+)] (EC 1.1.1.94); glycerol-3-phosphate dehydrogenase (NAD(+)) (EC 1.1.1.8). Genes: gpsA (CCV52592_0792, A7GYS0)
  sn-glycerol 3-phosphate + NAD(+) = dihydroxyacetone phosphate + NADH + H(+) [RHEA:11092]
  sn-glycerol 3-phosphate + NADP(+) = dihydroxyacetone phosphate + NADPH + H(+) [RHEA:11096]
